Nitrate reduction (assimilation) in Brevundimonas mediterranea

Class: Nitrogen metabolism. Proteins placed by automatic annotation (unreviewed entries).

Other members. Genes: nasD (BREV_BREV_00733, A0A6G7EL09)
